Organism: Halothiobacillus diazotrophicus. Proteins placed by automatic annotation (unreviewed entries).

Sub-pathway: lipid IV(A) from (3R)-3-hydroxytetradecanoyl-[acyl-carrier-protein] and UDP-N-acetyl-alpha-D-glucosamine
Step 1 of 6: acyl-[acyl-carrier-protein]--UDP-N-acetylglucosamine O-acyltransferase (EC 2.3.1.129). Genes: lpxA (A9404_00755, A0A191ZE06)
  a (3R)-hydroxyacyl-[ACP] + UDP-N-acetyl-alpha-D-glucosamine = a UDP-3-O-[(3R)-3-hydroxyacyl]-N-acetyl-alpha-D-glucosamine + holo-[ACP] [RHEA:67812]
Step 2 of 6: UDP-3-O-acyl-N-acetylglucosamine deacetylase (EC 3.5.1.108). Genes: lpxC (A9404_11065, A0A191ZIX4)
  a UDP-3-O-[(3R)-3-hydroxyacyl]-N-acetyl-alpha-D-glucosamine + H2O = a UDP-3-O-[(3R)-3-hydroxyacyl]-alpha-D-glucosamine + acetate [RHEA:67816]
Step 4 of 6: UDP-2,3-diacylglucosamine diphosphatase (EC 3.6.1.54). Genes: lpxH (A9404_02425, A0A191ZEU8)
  UDP-2-N,3-O-bis[(3R)-3-hydroxytetradecanoyl]-alpha-D-glucosamine + H2O = 2-N,3-O-bis[(3R)-3-hydroxytetradecanoyl]-alpha-D-glucosaminyl 1-phosphate + UMP + 2 H(+) [RHEA:25213]
Step 6 of 6: tetraacyldisaccharide 4'-kinase (EC 2.7.1.130). Genes: lpxK (A9404_03405, A0A191ZFB9)
  a lipid A disaccharide + ATP = a lipid IVA + ADP + H(+) [RHEA:67840]

Pathway: lipid IV(A) biosynthesis (glycolipid biosynthesis) in Halothiobacillus diazotrophicus.
